L-cysteine biosynthesis in Aureobasidium subglaciale EXF-2481

Class: Amino-acid biosynthesis. Proteins placed by automatic annotation (unreviewed entries).

Sub-pathway: L-cysteine from L-homocysteine and L-serine
Step 1 of 2: cystathionine beta-synthase (EC 4.2.1.22). Genes: AUEXF2481DRAFT_4445 (A0A074YQ69)
  L-homocysteine + L-serine = L,L-cystathionine + H2O [RHEA:10112]
